Lipoprotein biosynthesis (diacylglyceryl transfer) in Gimesia fumaroli

Class: Protein modification. Proteins placed by automatic annotation (unreviewed entries).

Member: phosphatidylglycerol--prolipoprotein diacylglyceryl transferase (EC 2.5.1.145). Genes: lgt (Enr17x_08300, A0A518I6U7)
  L-cysteinyl-[prolipoprotein] + a 1,2-diacyl-sn-glycero-3-phospho-(1'-sn-glycerol) = an S-1,2-diacyl-sn-glyceryl-L-cysteinyl-[prolipoprotein] + sn-glycerol 1-phosphate + H(+) [RHEA:56712]
